Clusters of the STRING functional association network
Organism: Oryza barthii

Protein sumoylation, and Protein desumoylation: A0A0D3ELG1, A0A0D3EM62, A0A0D3ENV7, A0A0D3ER23, A0A0D3EWB9, A0A0D3EWK7, A0A0D3EXW7, A0A0D3EXW8, A0A0D3F132, A0A0D3F9B3, A0A0D3FD60, A0A0D3FJQ1, A0A0D3FLH2, A0A0D3FNB3, A0A0D3FQJ6, A0A0D3FZB4, A0A0D3G2R1, A0A0D3G452, A0A0D3G4E0, A0A0D3GA58, A0A0D3GD71, A0A0D3GGU5, A0A0D3GPB2, A0A0D3GQ69, A0A0D3GQD7, A0A0D3GRW3, A0A0D3GSX8, A0A0D3GWG5, A0A0D3GYP1, A0A0D3H1U2, A0A0D3HBA7, A0A0D3HG13, A0A0D3HM32
Protein sumoylation, and Topoisomerase: A0A0D3ELG1, A0A0D3EM62, A0A0D3ENV7, A0A0D3ER23, A0A0D3EWB9, A0A0D3EWK7, A0A0D3EXW7, A0A0D3EXW8, A0A0D3F9B3, A0A0D3FD60, A0A0D3FJQ1, A0A0D3FLH2, A0A0D3FNB3, A0A0D3FQJ6, A0A0D3FZB4, A0A0D3G2R1, A0A0D3G4E0, A0A0D3GA58, A0A0D3GD71, A0A0D3GGU5, A0A0D3GQD7, A0A0D3GRW3, A0A0D3GSX8, A0A0D3GWG5, A0A0D3H1U2, A0A0D3HBA7, A0A0D3HG13, A0A0D3HM32
Protein sumoylation, and DNA topoisomerase, type IIA-like domain superfamily: A0A0D3ELG1, A0A0D3EM62, A0A0D3ENV7, A0A0D3ER23, A0A0D3EWB9, A0A0D3EXW7, A0A0D3EXW8, A0A0D3F9B3, A0A0D3FD60, A0A0D3FNB3, A0A0D3FQJ6, A0A0D3FZB4, A0A0D3G2R1, A0A0D3G4E0, A0A0D3GA58, A0A0D3GD71, A0A0D3GQD7, A0A0D3GRW3, A0A0D3GSX8, A0A0D3GWG5, A0A0D3H1U2, A0A0D3HG13, A0A0D3HM32
SUMOylation of transcription factors, and SUMO activating enzyme complex: A0A0D3ELG1, A0A0D3EM62, A0A0D3ENV7, A0A0D3EWB9, A0A0D3EXW7, A0A0D3EXW8, A0A0D3FD60, A0A0D3FNB3, A0A0D3FQJ6, A0A0D3FZB4, A0A0D3G2R1, A0A0D3GA58, A0A0D3GD71, A0A0D3GQD7, A0A0D3GSX8, A0A0D3HG13, A0A0D3HM32
Protein sumoylation: A0A0D3EWB9, A0A0D3EXW7, A0A0D3EXW8, A0A0D3FD60, A0A0D3FZB4, A0A0D3G2R1, A0A0D3GD71, A0A0D3GSX8, A0A0D3HG13, A0A0D3HM32
SUMO activating enzyme complex, and SUMO conjugating enzyme activity: A0A0D3EWB9, A0A0D3FD60, A0A0D3FZB4, A0A0D3GSX8, A0A0D3HM32
Mixed, incl. WLM domain, and DNA Topoisomerase IV: A0A0D3ER23, A0A0D3F9B3, A0A0D3GRW3, A0A0D3GWG5, A0A0D3H1U2
Mixed, incl. deSUMOylase activity, and Phytol metabolic process: A0A0D3EKF3, A0A0D3ENK9, A0A0D3ETL9, A0A0D3ETT1, A0A0D3F558, A0A0D3F5Q0, A0A0D3F5Q2, A0A0D3FIC8, A0A0D3FID0, A0A0D3FKM5, A0A0D3FST0, A0A0D3G517, A0A0D3GBV8, A0A0D3GJ29, A0A0D3GL94, A0A0D3GPP7, A0A0D3GYP2, A0A0D3GZ84, A0A0D3GZP7, A0A0D3H333, A0A0D3HBM3, A0A0D3HEN4, A0A0D3HJK7, A0A0D3HKI9, A0A0D3HS60, A0A0D3HWK2
deSUMOylase activity, and Phytol metabolic process: A0A0D3EKF3, A0A0D3ENK9, A0A0D3ETL9, A0A0D3ETT1, A0A0D3F5Q2, A0A0D3FIC8, A0A0D3FID0, A0A0D3FST0, A0A0D3G517, A0A0D3GL94, A0A0D3GPP7, A0A0D3GYP2, A0A0D3GZ84, A0A0D3GZP7, A0A0D3H333, A0A0D3HBM3, A0A0D3HEN4, A0A0D3HJK7, A0A0D3HKI9, A0A0D3HS60, A0A0D3HWK2
deSUMOylase activity, and Phytol metabolic process: A0A0D3EKF3, A0A0D3ENK9, A0A0D3ETL9, A0A0D3ETT1, A0A0D3FIC8, A0A0D3FID0, A0A0D3G517, A0A0D3GPP7, A0A0D3GYP2, A0A0D3GZP7, A0A0D3H333, A0A0D3HBM3, A0A0D3HJK7, A0A0D3HKI9, A0A0D3HS60, A0A0D3HWK2
Mixed, incl. Phytol metabolic process, and Cleavage in ITS2 between 5.8S rRNA and LSU-rRNA of tricistronic rRNA transcript (SSU-rRNA, 5.8S rRNA, LSU-rRNA): A0A0D3EKF3, A0A0D3ENK9, A0A0D3ETL9, A0A0D3FIC8, A0A0D3FID0, A0A0D3G517, A0A0D3GYP2, A0A0D3GZP7, A0A0D3HBM3, A0A0D3HJK7, A0A0D3HS60
Phytol metabolic process, and Cleavage in ITS2 between 5.8S rRNA and LSU-rRNA of tricistronic rRNA transcript (SSU-rRNA, 5.8S rRNA, LSU-rRNA): A0A0D3EKF3, A0A0D3ENK9, A0A0D3ETL9, A0A0D3FID0, A0A0D3HBM3, A0A0D3HS60
Mixed, incl. PRP38 family, and Biosynthesis of various secondary metabolites - part 2: A0A0D3EW04, A0A0D3EYY8, A0A0D3G3V7, A0A0D3GCQ3, A0A0D3GQV7, A0A0D3HT23
Mixed, incl. Protein DMP, and Casparian strip membrane protein: A0A0D3EP39, A0A0D3EYV7, A0A0D3F2J2, A0A0D3FD93, A0A0D3FS07, A0A0D3GHQ1
Mixed, incl. TRAMP complex, and Macro domain: A0A0D3EJI0, A0A0D3ES17, A0A0D3FDW7, A0A0D3FFB3, A0A0D3FI78, A0A0D3FI81, A0A0D3FPX8, A0A0D3FYS1, A0A0D3FZV0, A0A0D3G098, A0A0D3GJR0, A0A0D3GUZ3, A0A0D3HHF3, A0A0D3HMJ5, A0A0D3HN83, A0A0D3HN96, A0A0D3HTB9
TRAMP complex, and Methyl-CpG-binding domain-containing protein 13-like: A0A0D3FFB3, A0A0D3FI81, A0A0D3FPX8, A0A0D3FYS1, A0A0D3G098, A0A0D3GUZ3, A0A0D3HHF3, A0A0D3HMJ5, A0A0D3HN83, A0A0D3HTB9
Post-transcriptional gene silencing by RNA, and ERI-1-like, DEDDh 3-5 exonuclease domain: A0A0D3EKP9, A0A0D3EM41, A0A0D3EMA7, A0A0D3EMG3, A0A0D3ENV4, A0A0D3EPP3, A0A0D3EQ16, A0A0D3EQA3, A0A0D3ERA3, A0A0D3EUJ6, A0A0D3EXN5, A0A0D3F187, A0A0D3F5D0, A0A0D3F7Y1, A0A0D3F8R6, A0A0D3FA74, A0A0D3FAW5, A0A0D3FCG3, A0A0D3FD49, A0A0D3FE30, A0A0D3FGB1, A0A0D3FIJ6, A0A0D3FKB5, A0A0D3FKT1, A0A0D3FLX5, A0A0D3FMH4, A0A0D3FMH5, A0A0D3FSB8, A0A0D3FVE8, A0A0D3FWT5, A0A0D3FXT8, A0A0D3FZ13, A0A0D3G0B5, A0A0D3G5C3, A0A0D3GGF0, A0A0D3GGG4, A0A0D3GIC7, A0A0D3GL39, A0A0D3GMM1, A0A0D3GN56, A0A0D3GQU7, A0A0D3GT23, A0A0D3GWB9, A0A0D3H6V9, A0A0D3H9V7, A0A0D3HE52, A0A0D3HEW9, A0A0D3HLN8, A0A0D3HMG5
Post-transcriptional gene silencing by RNA, and ERI-1-like, DEDDh 3-5 exonuclease domain: A0A0D3EKP9, A0A0D3EM41, A0A0D3EMA7, A0A0D3EMG3, A0A0D3EPP3, A0A0D3EQ16, A0A0D3EQA3, A0A0D3ERA3, A0A0D3EUJ6, A0A0D3EXN5, A0A0D3F187, A0A0D3F8R6, A0A0D3FA74, A0A0D3FAW5, A0A0D3FCG3, A0A0D3FD49, A0A0D3FE30, A0A0D3FGB1, A0A0D3FIJ6, A0A0D3FKB5, A0A0D3FKT1, A0A0D3FLX5, A0A0D3FMH5, A0A0D3FSB8, A0A0D3FVE8, A0A0D3FWT5, A0A0D3FXT8, A0A0D3FZ13, A0A0D3G0B5, A0A0D3G5C3, A0A0D3GGF0, A0A0D3GGG4, A0A0D3GIC7, A0A0D3GL39, A0A0D3GMM1, A0A0D3GN56, A0A0D3GQU7, A0A0D3GT23, A0A0D3GWB9, A0A0D3H6V9, A0A0D3H9V7, A0A0D3HE52, A0A0D3HEW9, A0A0D3HMG5
RNA-mediated gene silencing, and Ribonuclease III activity: A0A0D3EKP9, A0A0D3EM41, A0A0D3EMA7, A0A0D3EPP3, A0A0D3EQ16, A0A0D3ERA3, A0A0D3EUJ6, A0A0D3EXN5, A0A0D3F187, A0A0D3F8R6, A0A0D3FA74, A0A0D3FAW5, A0A0D3FCG3, A0A0D3FD49, A0A0D3FGB1, A0A0D3FIJ6, A0A0D3FKB5, A0A0D3FKT1, A0A0D3FLX5, A0A0D3FMH5, A0A0D3FSB8, A0A0D3FXT8, A0A0D3FZ13, A0A0D3G0B5, A0A0D3G5C3, A0A0D3GGG4, A0A0D3GIC7, A0A0D3GL39, A0A0D3GN56, A0A0D3GQU7, A0A0D3GT23, A0A0D3GWB9, A0A0D3H6V9, A0A0D3H9V7, A0A0D3HE52, A0A0D3HEW9, A0A0D3HMG5
PAZ domain superfamily, and siRNA processing: A0A0D3EKP9, A0A0D3EM41, A0A0D3EMA7, A0A0D3EPP3, A0A0D3EQ16, A0A0D3EUJ6, A0A0D3EXN5, A0A0D3F187, A0A0D3F8R6, A0A0D3FA74, A0A0D3FAW5, A0A0D3FCG3, A0A0D3FD49, A0A0D3FGB1, A0A0D3FIJ6, A0A0D3FKB5, A0A0D3FKT1, A0A0D3FMH5, A0A0D3FSB8, A0A0D3FXT8, A0A0D3FZ13, A0A0D3G0B5, A0A0D3G5C3, A0A0D3GGG4, A0A0D3GL39, A0A0D3GN56, A0A0D3GQU7, A0A0D3GWB9, A0A0D3H6V9, A0A0D3H9V7, A0A0D3HE52, A0A0D3HEW9
RNA-mediated gene silencing, and RNAi-mediated antiviral immune response: A0A0D3EKP9, A0A0D3EMA7, A0A0D3EPP3, A0A0D3EUJ6, A0A0D3EXN5, A0A0D3FA74, A0A0D3FAW5, A0A0D3FCG3, A0A0D3FD49, A0A0D3FIJ6, A0A0D3FKB5, A0A0D3FKT1, A0A0D3FMH5, A0A0D3FSB8, A0A0D3FXT8, A0A0D3G0B5, A0A0D3GQU7, A0A0D3GWB9, A0A0D3H6V9, A0A0D3H9V7, A0A0D3HEW9
RNA-mediated gene silencing, and siRNA-mediated gene silencing: A0A0D3EMA7, A0A0D3EPP3, A0A0D3EXN5, A0A0D3FA74, A0A0D3FAW5, A0A0D3FD49, A0A0D3FKB5, A0A0D3FKT1, A0A0D3FMH5, A0A0D3FSB8, A0A0D3G0B5, A0A0D3GQU7, A0A0D3GWB9, A0A0D3H9V7, A0A0D3HEW9
RNA-mediated gene silencing: A0A0D3EMA7, A0A0D3EPP3, A0A0D3EXN5, A0A0D3FA74, A0A0D3FAW5, A0A0D3FD49, A0A0D3FKB5, A0A0D3FKT1, A0A0D3G0B5, A0A0D3H9V7
RNA-directed RNA polymerase, and DEAD/DEAH box helicase: A0A0D3EPP3, A0A0D3FA74, A0A0D3FKB5, A0A0D3FKT1, A0A0D3H9V7
This domain is found in the protein Piwi and its relatives. The function of this domain is the dsRNA guided hydrolysis of ssRNA. Determination of the crystal structure of Argonaute reveals that PIWI is an RNase H domain, and identifies Argonaute as ..., and Translin family: A0A0D3EM41, A0A0D3EQ16, A0A0D3F187, A0A0D3F8R6, A0A0D3FGB1, A0A0D3FZ13, A0A0D3G5C3, A0A0D3GGG4, A0A0D3GL39, A0A0D3GN56, A0A0D3HE52
Translin family, and Protein argonaute, Mid domain: A0A0D3EM41, A0A0D3F187, A0A0D3FZ13, A0A0D3GGG4, A0A0D3GN56, A0A0D3HE52
Mixed, incl. Permuted single zf-CXXC unit, and Mid domain of argonaute: A0A0D3ENV4, A0A0D3F5D0, A0A0D3F7Y1, A0A0D3FMH4, A0A0D3HLN8
Mixed, incl. RNA 3 uridylation, and Cupin superfamily (DUF985): A0A0D3EJM0, A0A0D3EW68, A0A0D3EW70, A0A0D3EZZ6, A0A0D3FQV1, A0A0D3FUX5, A0A0D3FWS7, A0A0D3GDU0, A0A0D3H116, A0A0D3H374, A0A0D3H8P5, A0A0D3HAA0, A0A0D3HBV7, A0A0D3HW04
Mixed, incl. RNA 3 uridylation, and Sterile alpha motif.: A0A0D3EJM0, A0A0D3EW70, A0A0D3FQV1, A0A0D3FUX5, A0A0D3FWS7, A0A0D3H374, A0A0D3HAA0, A0A0D3HBV7
Mixed, incl. WRKY transcription factor, plant, and VQ motif-containing protein 8/17/18/20/21/25: A0A0D3ELS0, A0A0D3EMA5, A0A0D3ERF9, A0A0D3EVN2, A0A0D3EVR1, A0A0D3F2B5, A0A0D3F640, A0A0D3F801, A0A0D3FD06, A0A0D3FKA3, A0A0D3FLR1, A0A0D3FPA8, A0A0D3FPC0, A0A0D3FPZ8, A0A0D3FSX5, A0A0D3FVR0, A0A0D3FYP8, A0A0D3G5F1, A0A0D3G6B3, A0A0D3G8W7, A0A0D3GAW2, A0A0D3GMK2, A0A0D3GT39, A0A0D3GXY2, A0A0D3H1S5, A0A0D3H390, A0A0D3H862, A0A0D3HAB0, A0A0D3HEJ3, A0A0D3HN93
Mixed, incl. VQ motif-containing protein 8/17/18/20/21/25, and Negative regulation of gibberellic acid mediated signaling pathway: A0A0D3ELS0, A0A0D3EMA5, A0A0D3EVR1, A0A0D3F2B5, A0A0D3F640, A0A0D3F801, A0A0D3FKA3, A0A0D3FLR1, A0A0D3FPC0, A0A0D3FPZ8, A0A0D3FSX5, A0A0D3FVR0, A0A0D3G5F1, A0A0D3G6B3, A0A0D3G8W7, A0A0D3GAW2, A0A0D3GMK2, A0A0D3GT39, A0A0D3H1S5, A0A0D3H390, A0A0D3H862, A0A0D3HAB0, A0A0D3HEJ3
Mixed, incl. VQ motif-containing protein 8/17/18/20/21/25, and Negative regulation of gibberellic acid mediated signaling pathway: A0A0D3ELS0, A0A0D3EVR1, A0A0D3F640, A0A0D3FLR1, A0A0D3FPC0, A0A0D3FPZ8, A0A0D3FSX5, A0A0D3FVR0, A0A0D3G6B3, A0A0D3G8W7, A0A0D3GMK2, A0A0D3GT39, A0A0D3H1S5, A0A0D3H390, A0A0D3H862
Mixed, incl. Cellulose biosynthesis, and Transcription factor TGA like domain: A0A0D3EK20, A0A0D3ERM2, A0A0D3ERY6, A0A0D3EU04, A0A0D3EZ17, A0A0D3F0E9, A0A0D3FDU9, A0A0D3FGB3, A0A0D3FGC8, A0A0D3FGI1, A0A0D3FPI8, A0A0D3FQG5, A0A0D3FR40, A0A0D3FWA2, A0A0D3G3I5, A0A0D3G3T7, A0A0D3G5U9, A0A0D3GHL8, A0A0D3GIF0, A0A0D3GNK2, A0A0D3GQ89, A0A0D3GS05, A0A0D3GS84, A0A0D3GUL0, A0A0D3GWW9, A0A0D3GY39, A0A0D3H3A3, A0A0D3H6F1, A0A0D3HCS0, A0A0D3HE63, A0A0D3HGQ9, A0A0D3HKY3, A0A0D3HQE6
Mixed, incl. Cellulose biosynthesis, and Transcription factor TGA like domain: A0A0D3ERM2, A0A0D3ERY6, A0A0D3EZ17, A0A0D3FDU9, A0A0D3FGB3, A0A0D3FGC8, A0A0D3FGI1, A0A0D3FPI8, A0A0D3FQG5, A0A0D3FR40, A0A0D3FWA2, A0A0D3G3T7, A0A0D3G5U9, A0A0D3GHL8, A0A0D3GIF0, A0A0D3GNK2, A0A0D3GQ89, A0A0D3GUL0, A0A0D3GWW9, A0A0D3GY39, A0A0D3H3A3, A0A0D3HGQ9, A0A0D3HKY3, A0A0D3HQE6
Mixed, incl. Cellulose biosynthesis, and Transcription factor TGA like domain: A0A0D3ERM2, A0A0D3ERY6, A0A0D3FDU9, A0A0D3FGB3, A0A0D3FGC8, A0A0D3FGI1, A0A0D3FQG5, A0A0D3FR40, A0A0D3G3T7, A0A0D3G5U9, A0A0D3GIF0, A0A0D3GNK2, A0A0D3GQ89, A0A0D3GWW9, A0A0D3GY39, A0A0D3H3A3, A0A0D3HGQ9, A0A0D3HKY3
Mixed, incl. Cellulose biosynthesis, and Homeodomain, ZF-HD class: A0A0D3ERM2, A0A0D3ERY6, A0A0D3FDU9, A0A0D3FGB3, A0A0D3FGC8, A0A0D3FGI1, A0A0D3FR40, A0A0D3G5U9, A0A0D3GIF0, A0A0D3GNK2, A0A0D3GY39, A0A0D3H3A3, A0A0D3HKY3
Mixed, incl. Cellulose biosynthesis, and LRAT domain: A0A0D3FDU9, A0A0D3FGB3, A0A0D3FGI1, A0A0D3FR40, A0A0D3G5U9, A0A0D3GIF0, A0A0D3GNK2, A0A0D3H3A3
Mixed, incl. Cellular heat acclimation, and VQ motif-containing protein 8/17/18/20/21/25: A0A0D3F640, A0A0D3FVR0, A0A0D3G6B3, A0A0D3GT39, A0A0D3H1S5, A0A0D3H862
Cellulose biosynthesis, and Seed dormancy control: A0A0D3FQG5, A0A0D3G3T7, A0A0D3GQ89, A0A0D3GWW9, A0A0D3HGQ9
Mixed, incl. Chloride ion homeostasis, and Protein NLP: A0A0D3F0E9, A0A0D3G3I5, A0A0D3GS05, A0A0D3GS84, A0A0D3H6F1, A0A0D3HCS0
